L-proline biosynthesis in Lachnospira multipara

Class: Amino-acid biosynthesis. Proteins placed by automatic annotation (unreviewed entries).

Sub-pathway: L-glutamate 5-semialdehyde from L-glutamate
Step 1 of 2: glutamate 5-kinase (EC 2.7.2.11). Genes: proB (SAMN05216537_10191, A0A1H5RK86)
  L-glutamate + ATP = L-glutamyl 5-phosphate + ADP [RHEA:14877]
Step 2 of 2: glutamate-5-semialdehyde dehydrogenase (EC 1.2.1.41). Genes: proA (SAMN05216537_107121, A0A1H5UIG6)
  L-glutamate 5-semialdehyde + phosphate + NADP(+) = L-glutamyl 5-phosphate + NADPH + H(+) [RHEA:19541]

Sub-pathway: L-proline from L-glutamate 5-semialdehyde
Step 1 of 1: pyrroline-5-carboxylate reductase (EC 1.5.1.2). Genes: proC (SAMN05216537_101205, A0A1H5RR50)
  L-proline + NAD(+) = (S)-1-pyrroline-5-carboxylate + NADH + 2 H(+) [RHEA:14105]
  L-proline + NADP(+) = (S)-1-pyrroline-5-carboxylate + NADPH + 2 H(+) [RHEA:14109]
